D-gluconate degradation in Allomyces macrogynus ATCC 38327

Class: Carbohydrate acid metabolism. Proteins placed by automatic annotation (unreviewed entries).

Member: gluconokinase (EC 2.7.1.12). Genes: AMAG_06111 (A0A0L0SDX8), AMAG_09268 (A0A0L0SP06)
  D-gluconate + ATP = 6-phospho-D-gluconate + ADP + H(+) [RHEA:19433]
